Polypeptide chain elongation in Halarcobacter mediterraneus

Class: Protein biosynthesis. Proteins placed by automatic annotation (unreviewed entries).

Other members. Genes: efp (CP965_05930, A0A4Q1AZW2)
